homocysteine degradation

Organism: Oryza sativa japonica Nipponbare
Source: RiceCyc 3.0 (computationally predicted pathway/genome database)

Identifier: HOMOCYSDEGR-PWY
Pathway class: Homocysteine Degradation
Linked pathways: L-homocysteine -> methionine degradation I (to homocysteine); L-cysteine -> L-cysteine degradation III -> L-cysteine degradation I
Expected taxonomic range: Bacteria; Eukaryota
Evidence: computational

Reaction steps:
1. L-homocysteine + L-serine => H2O + cystathionine (EC 4.2.1.22; CYSTATHIONINE-BETA-SYNTHASE-RXN)
   enzyme: cystathionine beta-synthase, encoded by LOC_Os12g42980.1 (LOC_OS12G42980.1), LOC_Os03g53650.1 (LOC_OS03G53650.1), LOC_Os03g50510.1 (LOC_OS03G50510.1), LOC_Os03g11660.1 (LOC_OS03G11660.1)
2. cystathionine + H2O => ammonia + 2-oxobutanoate + L-cysteine (EC 4.4.1.1; CYSTAGLY-RXN)
   no enzyme is linked to this step in the database

Genes (4): LOC_Os12g42980.1, LOC_Os03g53650.1, LOC_Os03g50510.1, LOC_Os03g11660.1
